Chorismate biosynthesis in Pseudomonas vancouverensis

Class: Metabolic intermediate biosynthesis. Proteins placed by automatic annotation (unreviewed entries).

Sub-pathway: chorismate from D-erythrose 4-phosphate and phosphoenolpyruvate
Step 1 of 7: 3-deoxy-7-phosphoheptulonate synthase (EC 2.5.1.54). Genes: EIY72_09635 (A0A1H2N6L2), EIY72_28095 (A0A1H2P2Y4)
  D-erythrose 4-phosphate + phosphoenolpyruvate + H2O = 7-phospho-2-dehydro-3-deoxy-D-arabino-heptonate + phosphate [RHEA:14717]
Step 2 of 7: 3-dehydroquinate synthase (EC 4.2.3.4). Genes: aroB (EIY72_23895, A0A1H2PBK6)
  7-phospho-2-dehydro-3-deoxy-D-arabino-heptonate = 3-dehydroquinate + phosphate [RHEA:21968]
Step 3 of 7: 3-dehydroquinate dehydratase (EC 4.2.1.10). Genes: aroQ (EIY72_14510, A0A1H2PA95)
  3-dehydroquinate = 3-dehydroshikimate + H2O [RHEA:21096]
Step 4 of 7: shikimate dehydrogenase (NADP(+)) (EC 1.1.1.25). Genes: aroE (EIY72_07220, A0A1H2PDF3)
  shikimate + NADP(+) = 3-dehydroshikimate + NADPH + H(+) [RHEA:17737]
Step 5 of 7: shikimate kinase (EC 2.7.1.71). Genes: aroK (EIY72_23900, A0A4R4JWP3)
  shikimate + ATP = 3-phosphoshikimate + ADP + H(+) [RHEA:13121]
Step 6 of 7: 3-phosphoshikimate 1-carboxyvinyltransferase (EC 2.5.1.19). Genes: aroA (EIY72_13410, A0A4R4K5U4)
  3-phosphoshikimate + phosphoenolpyruvate = 5-O-(1-carboxyvinyl)-3-phosphoshikimate + phosphate [RHEA:21256]
Step 7 of 7: chorismate synthase (EC 4.2.3.5). Genes: aroC (EIY72_20230, A0A1H2MM35)
  5-O-(1-carboxyvinyl)-3-phosphoshikimate = chorismate + phosphate [RHEA:21020]
